Organism: Mesocricetus auratus. Proteins placed by automatic annotation (unreviewed entries).

Sub-pathway: dUMP from dCTP (dUTP route)
Step 2 of 2: dUTP diphosphatase (EC 3.6.1.23). Genes: LOC101841957 (A0A1U7QWN5), Dut (A0A3Q0CPM9)
  dUTP + H2O = dUMP + diphosphate + H(+) [RHEA:10248]

Pathway: dUMP biosynthesis (pyrimidine metabolism) in Mesocricetus auratus.
